UDP-N-acetyl-alpha-D-glucosamine biosynthesis in Vasconcelosia minhoensis LEGE 07310

Class: Nucleotide-sugar biosynthesis. Proteins placed by automatic annotation (unreviewed entries).

Sub-pathway: UDP-N-acetyl-alpha-D-glucosamine from N-acetyl-alpha-D-glucosamine 1-phosphate
Step 1 of 1: UDP-N-acetylglucosamine diphosphorylase (EC 2.7.7.23); glucosamine-1-phosphate N-acetyltransferase (EC 2.3.1.157). Genes: glmU (IQ241_10325, A0A8J7A6L0)
  N-acetyl-alpha-D-glucosamine 1-phosphate + UTP + H(+) = UDP-N-acetyl-alpha-D-glucosamine + diphosphate [RHEA:13509]
  alpha-D-glucosamine 1-phosphate + acetyl-CoA = N-acetyl-alpha-D-glucosamine 1-phosphate + CoA + H(+) [RHEA:13725]
